Organism: Roseobacter litoralis Och 149. Proteins placed by automatic annotation (unreviewed entries).

Sub-pathway: D-ribose 5-phosphate from D-ribulose 5-phosphate (non-oxidative stage)
Step 1 of 1: ribose-5-phosphate isomerase (EC 5.3.1.6). Genes: rpiA (RLO149_c010150, F7ZB31)
  aldehydo-D-ribose 5-phosphate = D-ribulose 5-phosphate [RHEA:14657]

Sub-pathway: D-glyceraldehyde 3-phosphate and beta-D-fructose 6-phosphate from D-ribose 5-phosphate and D-xylulose 5-phosphate (non-oxidative stage)
Step 2 of 3: transaldolase (EC 2.2.1.2). Genes: tal (RLO149_c012240, F7ZCJ5)
  D-sedoheptulose 7-phosphate + D-glyceraldehyde 3-phosphate = D-erythrose 4-phosphate + beta-D-fructose 6-phosphate [RHEA:17053]

Sub-pathway: D-ribulose 5-phosphate from D-glucose 6-phosphate (oxidative stage)
Step 1 of 3: glucose-6-phosphate dehydrogenase (NADP(+)) (EC 1.1.1.49); glucose-6-phosphate dehydrogenase [NAD(P)(+)] (EC 1.1.1.363). Genes: zwf (RLO149_c018300, F7ZJI9)
  D-glucose 6-phosphate + NADP(+) = 6-phospho-D-glucono-1,5-lactone + NADPH + H(+) [RHEA:15841]
Step 2 of 3: 6-phosphogluconolactonase (EC 3.1.1.31). Genes: pgl (RLO149_c018310, F7ZJJ0)
  6-phospho-D-glucono-1,5-lactone + H2O = 6-phospho-D-gluconate + H(+) [RHEA:12556]

Pathway: pentose phosphate pathway (carbohydrate degradation) in Roseobacter litoralis Och 149.
